One subsystem of 293424.8 (emmamglass/bacterialvaginosis_interactions), a genome-scale metabolic model of uncultured Gardnerella sp.: 5 reactions and 5 genes.
The model file names no subsystems; reactions are grouped by the subsystem or pathway that their identifiers have in BiGG, VMH, KEGG or MetaCyc, so a group may be only a fragment of its pathway.
The model names genes by KEGG entries, such as gva:HMPREF0424_1220. These are probably homologs, not this organism's own genes.

reaction | equation | compartment | EC | gene rule | PMID
Phenylalanine Transaminase | Phenylpyruvate + L-Glutamate <-> L-Phenylalanine + 2-Oxoglutarate | cytosol | 2.6.1.1, 2.6.1.5, 2.6.1.57 | gva:HMPREF0424_1220 | -
Phenylpyruvate keto-enol-isomerase | Phenylpyruvate <-> enol-Phenylpyruvate | cytosol | 5.3.2.1 | sye:Syncc9902_1470 | -
Acetaldehyde Dehydrogenase (Acetylating) | Acetaldehyde + NAD + CoA <-> NADH + Acetyl-CoA + H+ | cytosol | 1.2.1.10 | gvh:HMPREF9231_0240 | -
Phenylacetaldehyde:NAD+ oxidoreductase | alpha-Tolualdehyde + H2O + NAD <-> NADH + H+ + PACT | cytosol | 1.2.1.39, 1.2.1.5 | - | -
Phenylacetate-Coa Ligase | PACT + ATP + CoA -> Phenylacetyl-CoA + PPi + AMP + 2 H+ | cytosol | 6.2.1.30 | dwd:DSCW_47150 or dov:DSCO28_35770 | -

Genes: gva:HMPREF0424_1220, dwd:DSCW_47150, dov:DSCO28_35770, sye:Syncc9902_1470, gvh:HMPREF9231_0240

Subsystem: Phenylalanine metabolism